L-proline biosynthesis in Atrichornis clamosus

Class: Amino-acid biosynthesis. Proteins placed by automatic annotation (unreviewed entries).

Sub-pathway: L-glutamate 5-semialdehyde from L-ornithine
Step 1 of 1: ornithine aminotransferase (EC 2.6.1.13). Genes: Oat (ATRCLA_R11514, A0A852P9K9)
  a 2-oxocarboxylate + L-ornithine = L-glutamate 5-semialdehyde + an L-alpha-amino acid [RHEA:13877]
  L-ornithine + 2-oxoglutarate = L-glutamate 5-semialdehyde + L-glutamate [RHEA:25160]

Sub-pathway: L-proline from L-glutamate 5-semialdehyde
Step 1 of 1: pyrroline-5-carboxylate reductase (EC 1.5.1.2). Genes: Pycr3 (ATRCLA_R00471, A0A852NR13), Pycr2 (ATRCLA_R11145, A0A852PSC5)
  L-proline + NADP(+) = (S)-1-pyrroline-5-carboxylate + NADPH + 2 H(+) [RHEA:14109]
  L-proline + NAD(+) = (S)-1-pyrroline-5-carboxylate + NADH + 2 H(+) [RHEA:14105]
